Purine nucleoside salvage in Heyndrickxia sporothermodurans

Class: Purine metabolism. Proteins placed by automatic annotation (unreviewed entries).

Member: purine-nucleoside phosphorylase (EC 2.4.2.1). Genes: B4102_1460 (A0A150KLX9)
  a purine 2'-deoxy-D-ribonucleoside + phosphate = a purine nucleobase + 2-deoxy-alpha-D-ribose 1-phosphate [RHEA:36431]
